Organism: Cenchrus purpureus
Source: MapMan bin assignment (PLAZA 5.0)

Lytic vacuole receptor (16):
GWHGAORA021446, GWHGAORA055863, GWHGAORA029191, GWHGAORA043107, GWHGAORA005918, GWHGAORA010766, GWHGAORA063034, GWHGAORA021496, GWHGAORA005672, GWHGAORA017756, GWHGAORA017761, GWHGAORA040242, GWHGAORA027428, GWHGAORA063068, GWHGAORA049969, GWHGAORA040284

Storage vacuole receptor (7):
GWHGAORA035453, GWHGAORA063738, GWHGAORA020805, GWHGAORA013980, GWHGAORA013901, GWHGAORA035468, GWHGAORA058560

Regulatory factor (10):
GWHGAORA003115, GWHGAORA003665, GWHGAORA016146, GWHGAORA023843, GWHGAORA030796, GWHGAORA038062, GWHGAORA038624, GWHGAORA045564, GWHGAORA059150, GWHGAORA059274

MapMan bin: Vesicle trafficking > post-Golgi trafficking > vacuolar protein sorting
Identifier: 22.3.3
Parent bin: Vesicle trafficking > post-Golgi trafficking
Child terms with annotated genes: Vesicle trafficking > post-Golgi trafficking > vacuolar protein sorting > lytic vacuole sorting receptor (VSR) (16); Vesicle trafficking > post-Golgi trafficking > vacuolar protein sorting > storage vacuole sorting receptor (RMR) (7); Vesicle trafficking > post-Golgi trafficking > vacuolar protein sorting > regulatory factor (COV1) (10)
